Pathway: Butanoate metabolism - Erythrobacter litoralis DSM 8509
KEGG pathway elq00650
Organism: Erythrobacter litoralis DSM 8509 (Prokaryotes > Bacteria > Alphaproteobacteria > Erythrobacter)
The steps and any description are KEGG's general ones. This genome's genes are matched to them by orthology.
Class: Metabolism > Carbohydrate metabolism

Ketone body biosynthesis, acetyl-CoA => acetoacetate/3-hydroxybutyrate/acetone (module M00088, partly present):
1) Acetyl-CoA <=> Acetoacetyl-CoA. 2 Acetyl-CoA <=> CoA + Acetoacetyl-CoA (R00238, EC 2.3.1.9). Catalysed by acetyl-CoA C-acetyltransferase: Ga0102493_112408, Ga0102493_11478, Ga0102493_11479, Ga0102493_11761.
2) Acetoacetyl-CoA + Acetyl-CoA => (S)-3-Hydroxy-3-methylglutaryl-CoA. Reaction R01978. No gene is listed for this step.
3) (S)-3-Hydroxy-3-methylglutaryl-CoA => Acetoacetate + Acetyl-CoA. (S)-3-Hydroxy-3-methylglutaryl-CoA <=> Acetyl-CoA + Acetoacetate (R01360, EC 4.1.3.4). Catalysed by hydroxymethylglutaryl-CoA lyase: Ga0102493_11591, Ga0102493_11637.
4) Acetoacetate <=> (R)-3-Hydroxybutanoate. (R)-3-Hydroxybutanoate + NAD+ <=> Acetoacetate + NADH + H+ (R01361, EC 1.1.1.30). Catalysed by 3-hydroxybutyrate dehydrogenase: Ga0102493_111096, Ga0102493_112334.
5) From the product of step 3: Acetoacetate => Acetone. Reaction R01366. No gene is listed for this step.

Further reactions:
Succinate semialdehyde => Succinate. Succinate semialdehyde + NAD+ + H2O <=> Succinate + NADH + H+ (R00713, EC 1.2.1.16). Catalysed by succinate-semialdehyde dehydrogenase / glutarate-semialdehyde dehydrogenase: Ga0102493_111936, Ga0102493_112693.
Succinate semialdehyde => Succinate. Succinate semialdehyde + NADP+ + H2O <=> Succinate + NADPH + H+ (R00714, EC 1.2.1.16, 1.2.1.79). Catalysed by succinate-semialdehyde dehydrogenase / glutarate-semialdehyde dehydrogenase: Ga0102493_111936, Ga0102493_112693.
Acetoacetate <=> Acetoacetyl-CoA. Succinyl-CoA + Acetoacetate <=> Succinate + Acetoacetyl-CoA (R00410, EC 2.8.3.5). Catalysed by 3-oxoacid CoA-transferase subunit A: Ga0102493_111279; 3-oxoacid CoA-transferase subunit B: Ga0102493_111277.
Succinate <=> Fumarate. Quinone + Succinate <=> Hydroquinone + Fumarate (R02164, EC 1.3.5.1). Catalysed by succinate dehydrogenase flavoprotein subunit: Ga0102493_112327; succinate dehydrogenase iron-sulfur subunit: Ga0102493_112392; succinate dehydrogenase cytochrome b subunit: Ga0102493_112325; succinate dehydrogenase membrane anchor subunit: Ga0102493_112326.
Pyruvate => (S)-2-Acetolactate. (S)-2-Acetolactate + CO2 <=> 2 Pyruvate (R00226, EC 2.2.1.6). Catalysed by acetolactate synthase I/II/III large subunit: Ga0102493_112048, Ga0102493_112650, Ga0102493_112881; acetolactate synthase I/III small subunit: Ga0102493_112651.
Crotonoyl-CoA <=> (S)-3-Hydroxybutanoyl-CoA. (S)-3-Hydroxybutanoyl-CoA <=> Crotonoyl-CoA + H2O (R03026, EC 4.2.1.17). Catalysed by enoyl-CoA hydratase: Ga0102493_111621.
(S)-3-Hydroxybutanoyl-CoA <=> Acetoacetyl-CoA. (S)-3-Hydroxybutanoyl-CoA + NADP+ <=> Acetoacetyl-CoA + NADPH + H+ (R01976, EC 1.1.1.157). Catalysed by 3-hydroxybutyryl-CoA dehydrogenase: Ga0102493_111214.
(R)-3-Hydroxybutanoyl-CoA <=> Acetoacetyl-CoA. (R)-3-Hydroxybutanoyl-CoA + NADP+ <=> Acetoacetyl-CoA + NADPH + H+ (R01977, EC 1.1.1.36). Catalysed by acetoacetyl-CoA reductase: Ga0102493_11797.
(R)-3-Hydroxybutanoyl-CoA <=> Poly-beta-hydroxybutyrate. n (R)-3-Hydroxybutanoyl-CoA <=> Poly-beta-hydroxybutyrate + n CoA (R04254, EC 2.3.1.304). Catalysed by poly[(R)-3-hydroxyalkanoate] polymerase subunit PhaC: Ga0102493_111548, Ga0102493_112309.
Poly-beta-hydroxybutyrate <=> (R)-3-((R)-3-Hydroxybutanoyloxy)butanoate. Poly-beta-hydroxybutyrate + H2O <=> Poly[(R)-3-hydroxybutanoate]x + (R)-3-((R)-3-Hydroxybutanoyloxy)butanoate (R05118, EC 3.1.1.75). Catalysed by poly(3-hydroxybutyrate) depolymerase: Ga0102493_11771.
Maleic acid <=> Fumarate (R01087, EC 5.2.1.1). Catalysed by maleate isomerase: Ga0102493_113020.
